Organism: Candidatus Xenolissoclinum pacificiensis L6. Proteins placed by automatic annotation (unreviewed entries).

Sub-pathway: 7,8-dihydrofolate from 2-amino-4-hydroxy-6-hydroxymethyl-7,8-dihydropteridine diphosphate and 4-aminobenzoate
Step 2 of 2: tetrahydrofolate synthase (EC 6.3.2.17). Genes: folC (P857_731, W2V1D8)
  (6S)-5,6,7,8-tetrahydrofolyl-(gamma-L-Glu)(n) + L-glutamate + ATP = (6S)-5,6,7,8-tetrahydrofolyl-(gamma-L-Glu)(n+1) + ADP + phosphate + H(+) [RHEA:10580]

Not placed at a step:
Other members. Genes: folK (P857_32, W2V0F1)

Pathway: tetrahydrofolate biosynthesis (cofactor biosynthesis) in Candidatus Xenolissoclinum pacificiensis L6.
